Sec pathway in Parachlamydia acanthamoebae UV-7

Genome GCF_000253035.1 (Chlamydiota); 7 of 9 orthologous groups present.

- SecA, Preprotein translocase subunit SecA (COG0653): PUV_RS00560 (WP_013924145.1, 1023 aa)
- SecE, Preprotein translocase subunit SecE (COG0690): PUV_RS09285 (WP_006340069.1, 87 aa)
- SecG, Protein translocase subunit SecG (COG1314): PUV_RS04355 (WP_013924656.1, 96 aa)
- SecY, Preprotein translocase subunit SecY (COG0201): PUV_RS10665 (WP_013925472.1, 456 aa)
- Srp, Signal recognition particle GTPase Srp/Ffh (COG0541): PUV_RS08780 (WP_006340173.1, 442 aa)
- FtsY, Signal recognition particle GTPase FtsY (COG0552): PUV_RS11630 (WP_013925588.1, 309 aa)
- YidC, Membrane protein insertase Oxa1/YidC/SpoIIIJ (COG0706): PUV_RS05875 (WP_013924844.1, 840 aa)
Not found in this genome: SecB (COG1952), Oxa1 (COG1422)
